Pathway: Exopolysaccharide biosynthesis - Archangium gephyra
KEGG pathway age00543
Organism: Archangium gephyra (Prokaryotes > Bacteria > Myxococcota > Archangium)
Projected from a reference pathway through KEGG orthologs, so not all of it need apply to this organism.
Class: Metabolism > Glycan biosynthesis and metabolism

Genes
AA314_02132: Undecaprenyl-phosphate N-acetylglucosaminyl 1-phosphate transferase [K02851; EC 2.7.8.33, 2.7.8.35]
AA314_02410: Putative poly(beta-D-mannuronate) O-acetylase [K19294]
AA314_09188: Putative poly(beta-D-mannuronate) O-acetylase [K19294]
AA314_04652: Serine acetyltransferase [K00640; EC 2.3.1.30]
AA314_07567: Serine acetyltransferase [K00640; EC 2.3.1.30]
